UMP biosynthesis via de novo pathway in Microbacterium lemovicicum

Class: Pyrimidine metabolism. Proteins placed by automatic annotation (unreviewed entries).

Sub-pathway: (S)-dihydroorotate from bicarbonate
Step 1 of 3: carbamoyl-phosphate synthase (glutamine-hydrolyzing) (EC 6.3.5.5); glutaminase (EC 3.5.1.2). Genes: carA (CVS47_01364, A0A3S9W9N2)
  hydrogencarbonate + L-glutamine + 2 ATP + H2O = carbamoyl phosphate + L-glutamate + 2 ADP + phosphate + 2 H(+) [RHEA:18633]
  L-glutamine + H2O = L-glutamate + NH4(+) [RHEA:15889]
Step 1 of 3: carbamoyl-phosphate synthase (glutamine-hydrolyzing) (EC 6.3.5.5); carbamoyl-phosphate synthase (ammonia) (EC 6.3.4.16). Genes: carB (CVS47_01363, A0A3Q9J219)
  hydrogencarbonate + L-glutamine + 2 ATP + H2O = carbamoyl phosphate + L-glutamate + 2 ADP + phosphate + 2 H(+) [RHEA:18633]
  hydrogencarbonate + NH4(+) + 2 ATP = carbamoyl phosphate + 2 ADP + phosphate + 2 H(+) [RHEA:18029]
Step 2 of 3: aspartate carbamoyltransferase (EC 2.1.3.2). Genes: pyrB (CVS47_01367, A0A3Q9J339)
  carbamoyl phosphate + L-aspartate = N-carbamoyl-L-aspartate + phosphate + H(+) [RHEA:20013]
Step 3 of 3: dihydroorotase (EC 3.5.2.3). Genes: pyrC (CVS47_01366, A0A3S9W9N8)
  (S)-dihydroorotate + H2O = N-carbamoyl-L-aspartate + H(+) [RHEA:24296]

Sub-pathway: orotate from (S)-dihydroorotate (quinone route)
Step 1 of 1: dihydroorotate dehydrogenase (quinone) (EC 1.3.5.2). Genes: pyrD (CVS47_01190, A0A3S9W9H2)
  (S)-dihydroorotate + a quinone = orotate + a quinol [RHEA:30187]

Sub-pathway: UMP from orotate
Step 1 of 2: orotate phosphoribosyltransferase (EC 2.4.2.10). Genes: pyrE_2 (CVS47_03158, A0A3Q9J602)
  orotidine 5'-phosphate + diphosphate = orotate + 5-phospho-alpha-D-ribose 1-diphosphate [RHEA:10380]
Step 2 of 2: orotidine-5'-phosphate decarboxylase (EC 4.1.1.23). Genes: pyrF (CVS47_01362, A0A3Q9IZ14)
  orotidine 5'-phosphate + H(+) = UMP + CO2 [RHEA:11596]
